Cell Envelope Biosynthesis in Cloacibacillus porcorum CL 84
Subsystem of EMBL GEMs Cloacibacillus porcorum CL 84, a genome-scale metabolic model of Cloacibacillus porcorum CL 84. It holds 103 reactions and 39 genes.
The model file names no subsystems; reactions are grouped by the subsystem or pathway that their identifiers have in BiGG, VMH, KEGG or MetaCyc, so a group may be only a fragment of its pathway.

reaction | equation | compartment | EC | gene rule | PMID
3-oxoacyl-[acyl-carrier-protein] reductase (n-C4:0) | Acetoacetyl-ACP + H+ + NADPH ⇌ (3R)-3-Hydroxyacyl-[acyl-carrier protein] + NADP+ | cytosol | 1.1.1.100 | fabG or BED41_RS06355 or BED41_RS15695 | -
3-hydroxyacyl-[acyl-carrier-protein] dehydratase (n-C4:0) | (3R)-3-Hydroxyacyl-[acyl-carrier protein] → But-2-enoyl-[acyl-carrier protein] + H2O | cytosol | 4.2.1.58 | fabZ | -
Enoyl-[acyl-carrier-protein] reductase (NADH) (n-C4:0) | But-2-enoyl-[acyl-carrier protein] + H+ + NADH → Butyryl-ACP (n-C4:0ACP) + NAD+ | cytosol | 2.3.1.- | fabK | -
3-oxoacyl-[acyl-carrier-protein] synthase (n-C6:0) | Butyryl-ACP (n-C4:0ACP) + H+ + Malonyl-[acyl-carrier protein] → 3-Oxohexanoyl-[acyl-carrier protein] + Acyl carrier protein + CO2 | cytosol | 2.3.1.86 | BED41_RS06170 or fabF | -
3-oxoacyl-[acyl-carrier-protein] reductase (n-C6:0) | 3-Oxohexanoyl-[acyl-carrier protein] + H+ + NADPH ⇌ (R)-3-Hydroxyhexanoyl-[acyl-carrier protein] + NADP+ | cytosol | 2.3.1.86 | fabG or BED41_RS06355 or BED41_RS15695 | -
3-hydroxyacyl-[acyl-carrier-protein] dehydratase (n-C6:0) | (R)-3-Hydroxyhexanoyl-[acyl-carrier protein] → H2O + Trans-Hex-2-enoyl-[acyl-carrier protein] | cytosol | 4.2.1.59 | fabZ | -
Enoyl-[acyl-carrier-protein] reductase (NADH) (n-C6:0) | H+ + NADH + Trans-Hex-2-enoyl-[acyl-carrier protein] → Hexanoyl-ACP (n-C6:0ACP) + NAD+ | cytosol | 2.3.1.- | fabK | -
3-oxoacyl-[acyl-carrier-protein] synthase (n-C8:0) | H+ + Hexanoyl-ACP (n-C6:0ACP) + Malonyl-[acyl-carrier protein] → 3-Oxooctanoyl-[acyl-carrier protein] + Acyl carrier protein + CO2 | cytosol | 2.3.1.86 | BED41_RS06170 or fabF | -
3-oxoacyl-[acyl-carrier-protein] reductase (n-C8:0) | 3-Oxooctanoyl-[acyl-carrier protein] + H+ + NADPH ⇌ (R)-3-Hydroxyoctanoyl-[acyl-carrier protein] + NADP+ | cytosol | 2.3.1.86 | fabG or BED41_RS06355 or BED41_RS15695 | -
3-hydroxyacyl-[acyl-carrier-protein] dehydratase (n-C8:0) | (R)-3-Hydroxyoctanoyl-[acyl-carrier protein] → H2O + Trans-Oct-2-enoyl-[acyl-carrier protein] | cytosol | 4.2.1.59 | fabZ | -
Enoyl-[acyl-carrier-protein] reductase (NADH) (n-C8:0) | H+ + NADH + Trans-Oct-2-enoyl-[acyl-carrier protein] → NAD+ + Octanoyl-ACP (n-C8:0ACP) | cytosol | 2.3.1.- | fabK | -
3-oxoacyl-[acyl-carrier-protein] synthase (n-C10:0) | H+ + Malonyl-[acyl-carrier protein] + Octanoyl-ACP (n-C8:0ACP) → 3-Oxodecanoyl-[acyl-carrier protein] + Acyl carrier protein + CO2 | cytosol | 2.3.1.86 | BED41_RS06170 or fabF | -
3-oxoacyl-[acyl-carrier-protein] reductase (n-C10:0) | 3-Oxodecanoyl-[acyl-carrier protein] + H+ + NADPH ⇌ (R)-3-Hydroxydecanoyl-[acyl-carrier protein] + NADP+ | cytosol | 2.3.1.86 | fabG or BED41_RS06355 or BED41_RS15695 | -
3-hydroxyacyl-[acyl-carrier-protein] dehydratase (n-C10:0) | (R)-3-Hydroxydecanoyl-[acyl-carrier protein] → H2O + Trans-Dec-2-enoyl-[acyl-carrier protein] | cytosol | 4.2.1.59 | fabZ | -
Enoyl-[acyl-carrier-protein] reductase (NADH) (n-C10:0) | H+ + NADH + Trans-Dec-2-enoyl-[acyl-carrier protein] → Decanoyl-ACP (n-C10:0ACP) + NAD+ | cytosol | 2.3.1.- | fabK | -
3-oxoacyl-[acyl-carrier-protein] synthase (n-C12:0) | Decanoyl-ACP (n-C10:0ACP) + H+ + Malonyl-[acyl-carrier protein] → 3-Oxododecanoyl-[acyl-carrier protein] + Acyl carrier protein + CO2 | cytosol | 2.3.1.86 | BED41_RS06170 or fabF | -
3-oxoacyl-[acyl-carrier-protein] reductase (n-C12:0) | 3-Oxododecanoyl-[acyl-carrier protein] + H+ + NADPH ⇌ (R)-3-Hydroxydodecanoyl-[acyl-carrier protein] + NADP+ | cytosol | 2.3.1.86 | fabG or BED41_RS06355 or BED41_RS15695 | -
3-hydroxyacyl-[acyl-carrier-protein] dehydratase (n-C12:0) | (R)-3-Hydroxydodecanoyl-[acyl-carrier protein] → H2O + Trans-Dodec-2-enoyl-[acyl-carrier protein] | cytosol | 4.2.1.59 | fabZ | -
Enoyl-[acyl-carrier-protein] reductase (NADH) (n-C12:0) | H+ + NADH + Trans-Dodec-2-enoyl-[acyl-carrier protein] → Dodecanoyl-ACP (n-C12:0ACP) + NAD+ | cytosol | 2.3.1.- | fabK | -
3-oxoacyl-[acyl-carrier-protein] synthase (n-C14:0) | Dodecanoyl-ACP (n-C12:0ACP) + H+ + Malonyl-[acyl-carrier protein] → 3-Oxotetradecanoyl-[acyl-carrier protein] + Acyl carrier protein + CO2 | cytosol | 2.3.1.86 | BED41_RS06170 or fabF | -
3-oxoacyl-[acyl-carrier-protein] reductase (n-C14:0) | 3-Oxotetradecanoyl-[acyl-carrier protein] + H+ + NADPH ⇌ (R)-3-Hydroxytetradecanoyl-[acyl-carrier protein] + NADP+ | cytosol | 2.3.1.86 | fabG or BED41_RS06355 or BED41_RS15695 | -
3-hydroxyacyl-[acyl-carrier-protein] dehydratase (n-C14:0) | (R)-3-Hydroxytetradecanoyl-[acyl-carrier protein] → H2O + Trans-Tetradec-2-enoyl-[acyl-carrier protein] | cytosol | 4.2.1.59 | fabZ | -
Enoyl-[acyl-carrier-protein] reductase (NADH) (n-C14:0) | H+ + NADH + Trans-Tetradec-2-enoyl-[acyl-carrier protein] → Myristoyl-ACP (n-C14:0ACP) + NAD+ | cytosol | 2.3.1.- | fabK | -
3-oxoacyl-[acyl-carrier-protein] synthase (n-C16:0) | H+ + Malonyl-[acyl-carrier protein] + Myristoyl-ACP (n-C14:0ACP) → 3-Oxohexadecanoyl-[acyl-carrier protein] + Acyl carrier protein + CO2 | cytosol | 2.3.1.86 | BED41_RS06170 or fabF | -
3-oxoacyl-[acyl-carrier-protein] reductase (n-C16:0) | 3-Oxohexadecanoyl-[acyl-carrier protein] + H+ + NADPH ⇌ R-3-hydroxypalmitoyl-[acyl-carrier protein] + NADP+ | cytosol | 2.3.1.86 | fabG or BED41_RS06355 or BED41_RS15695 | -
3-hydroxyacyl-[acyl-carrier-protein] dehydratase (n-C16:0) | R-3-hydroxypalmitoyl-[acyl-carrier protein] → H2O + Trans-Hexadec-2-enoyl-[acyl-carrier protein] | cytosol | 4.2.1.59 | fabZ | -
Enoyl-[acyl-carrier-protein] reductase (NADH) (n-C16:0) | H+ + NADH + Trans-Hexadec-2-enoyl-[acyl-carrier protein] → NAD+ + Palmitoyl-ACP (n-C16:0ACP) | cytosol | 1.3.1.9 | fabK | -
3-oxoacyl-[acyl-carrier-protein] synthase (n-C18:0) | H+ + Malonyl-[acyl-carrier protein] + Palmitoyl-ACP (n-C16:0ACP) → 3-Oxooctadecanoyl-[acyl-carrier protein] + Acyl carrier protein + CO2 | cytosol | 2.3.1.41 | BED41_RS06170 or fabF | -
3-oxoacyl-[acyl-carrier-protein] reductase (n-C18:0) | 3-Oxooctadecanoyl-[acyl-carrier protein] + H+ + NADPH ⇌ (R)-3-Hydroxyoctadecanoyl-[acyl-carrier protein] + NADP+ | cytosol | 1.1.1.100 | fabG or BED41_RS06355 or BED41_RS15695 | -
3-hydroxyacyl-[acyl-carrier-protein] dehydratase (n-C18:0) | (R)-3-Hydroxyoctadecanoyl-[acyl-carrier protein] → H2O + Trans-octadec-2-enoyl-[acyl-carrier protein] | cytosol | 4.2.1.61 | fabZ | -
Enoyl-[acyl-carrier-protein] reductase (NADH) (n-C18:0) | H+ + NADH + Trans-octadec-2-enoyl-[acyl-carrier protein] → NAD+ + Octadecanoyl-ACP (n-C18:0ACP) | cytosol | 1.3.1.9 | fabK | -
Acyl-[acyl-carrier-protein] synthetase (n-C14:0) | Acyl carrier protein + ATP + Tetradecanoate (n-C14:0) → AMP + Myristoyl-ACP (n-C14:0ACP) + Diphosphate | cytosol | 6.2.1.20 | WP_084002169.1 or WP_084002245.1 or (acpP and WP_084002169.1) | -
Acyl-[acyl-carrier-protein] synthetase  (n-C14:1) | Acyl carrier protein + ATP + Tetradecenoate (n-C14:1) → AMP + Diphosphate + Cis-tetradec-7-enoyl-[acyl-carrier protein] (n-C14:1) | cytosol | 6.2.1.20 | WP_084002169.1 or WP_084002245.1 or (acpP and WP_084002169.1) | -
3-oxoacyl-[acyl-carrier-protein] synthase (n-C16:1) | H+ + Malonyl-[acyl-carrier protein] + Cis-tetradec-7-enoyl-[acyl-carrier protein] (n-C14:1) → 3-oxo-cis-palm-9-eoyl-[acyl-carrier protein] + Acyl carrier protein + CO2 | cytosol | 2.3.1.41 | BED41_RS06170 or fabF | -
3-oxoacyl-[acyl-carrier-protein] reductase (n-C16:1) | 3-oxo-cis-palm-9-eoyl-[acyl-carrier protein] + H+ + NADPH → (R)-3-hydroxy-cis-palm-9-eoyl-[acyl-carrier protein] + NADP+ | cytosol | 1.1.1.100 | fabG or BED41_RS06355 or BED41_RS15695 | -
3-hydroxyacyl-[acyl-carrier-protein] dehydratase (n-C16:1) | (R)-3-hydroxy-cis-palm-9-eoyl-[acyl-carrier protein] → H2O + Trans-3-cis-9-palmitoleoyl-[acyl-carrier protein] | cytosol | 4.2.1.61 | fabZ | -
Enoyl-[acyl-carrier-protein] reductase (NADH) (n-C16:1) | H+ + NADH + Trans-3-cis-9-palmitoleoyl-[acyl-carrier protein] → Cis-hexadec-9-enoyl-[acyl-carrier protein] (n-C16:1) + NAD+ | cytosol | 1.3.1.9 | fabK | -
3-oxoacyl-[acyl-carrier-protein] synthase (n-C18:1) | H+ + Cis-hexadec-9-enoyl-[acyl-carrier protein] (n-C16:1) + Malonyl-[acyl-carrier protein] → 3-oxo-cis-vacc-11-enoyl-[acyl-carrier protein] + Acyl carrier protein + CO2 | cytosol | 2.3.1.179 | BED41_RS06170 or fabF | -
3-oxoacyl-[acyl-carrier-protein] reductase (n-C18:1) | 3-oxo-cis-vacc-11-enoyl-[acyl-carrier protein] + H+ + NADPH → (R)-3-hydroxy-cis-vacc-11-enoyl-[acyl-carrier protein] + NADP+ | cytosol | 1.1.1.100 | fabG or BED41_RS06355 or BED41_RS15695 | -
3-hydroxyacyl-[acyl-carrier-protein] dehydratase (n-C18:1) | (R)-3-hydroxy-cis-vacc-11-enoyl-[acyl-carrier protein] → H2O + Trans-3-cis-11-vacceoyl-[acyl-carrier protein] | cytosol | 4.2.1.61 | fabZ | -
Enoyl-[acyl-carrier-protein] reductase (NADH) (n-C18:1) | H+ + NADH + Trans-3-cis-11-vacceoyl-[acyl-carrier protein] → NAD+ + Cis-octadec-11-enoyl-[acyl-carrier protein] (n-C18:1) | cytosol | 1.3.1.9 | fabK | -
Acyl-[acyl-carrier-protein] synthetase  (n-C16:0) | Acyl carrier protein + ATP + Hexadecanoate (n-C16:0) → AMP + Palmitoyl-ACP (n-C16:0ACP) + Diphosphate | cytosol | 6.2.1.20 | WP_084002169.1 or WP_084002245.1 or (acpP and WP_084002169.1) | -
Acyl-[acyl-carrier-protein] synthetase  (n-C16:1) | Acyl carrier protein + ATP + Hexadecenoate (n-C16:1) → AMP + Cis-hexadec-9-enoyl-[acyl-carrier protein] (n-C16:1) + Diphosphate | cytosol | - | WP_084002169.1 or WP_084002245.1 or (acpP and WP_084002169.1) | -
Acyl-[acyl-carrier-protein] synthetase  (n-C18:1) | Acyl carrier protein + ATP + Octadecenoate (n-C18:1) → AMP + Cis-octadec-11-enoyl-[acyl-carrier protein] (n-C18:1) + Diphosphate | cytosol | - | WP_084002169.1 or WP_084002245.1 or (acpP and WP_084002169.1) | -
Acyl-[acyl-carrier-protein] synthetase  (n-C18:0) | Acyl carrier protein + ATP + Octadecanoate (n-C18:0) → AMP + Octadecanoyl-ACP (n-C18:0ACP) + Diphosphate | cytosol | 6.2.1.20 | WP_084002245.1 or (acpP and WP_084002169.1) | -
Acyl-[acyl-carrier-protein] synthetase  (n-C12:0) | Acyl carrier protein + ATP + Dodecanoate (n-C12:0) → AMP + Dodecanoyl-ACP (n-C12:0ACP) + Diphosphate | cytosol | 6.2.1. | WP_084002245.1 or (acpP and WP_084002169.1) | -
Acyl-[acyl-carrier-protein] synthetase  (n-C10:0) | Acyl carrier protein + ATP + Decanoate (n-C10:0) → AMP + Decanoyl-ACP (n-C10:0ACP) + Diphosphate | cytosol | 6.2.1.20 | WP_084002245.1 or (acpP and WP_084002169.1) | -
Acyl-[acyl-carrier-protein] synthetase  (n-C8:0) | Acyl carrier protein + ATP + Octanoate (n-C8:0) → AMP + Octanoyl-ACP (n-C8:0ACP) + Diphosphate | cytosol | 6.2.1. | WP_084002245.1 or (acpP and WP_084002169.1) | -
Trans-2-decenoyl-ACP isomerase | Trans-Dec-2-enoyl-[acyl-carrier protein] ⇌ Cis-dec-3-enoyl-[acyl-carrier protein] (n-C10:1) | cytosol | - | fabZ | -
3-oxoacyl-[acyl-carrier-protein] synthase (n-C12:1) | Cis-dec-3-enoyl-[acyl-carrier protein] (n-C10:1) + H+ + Malonyl-[acyl-carrier protein] → 3-oxo-cis-dodec-5-enoyl-[acyl-carrier protein] + Acyl carrier protein + CO2 | cytosol | 2.3.1.41 | BED41_RS06170 or fabF | -
3-oxoacyl-[acyl-carrier-protein] reductase (n-C12:1) | 3-oxo-cis-dodec-5-enoyl-[acyl-carrier protein] + H+ + NADPH → (R)-3-hydroxy-cis-dodec-5-enoyl-[acyl-carrier protein] + NADP+ | cytosol | 1.1.1.100 | fabG or BED41_RS06355 or BED41_RS15695 | -
3-hydroxyacyl-[acyl-carrier-protein] dehydratase (n-C12:1) | (R)-3-hydroxy-cis-dodec-5-enoyl-[acyl-carrier protein] → H2O + Trans-3-cis-5-dodecenoyl-[acyl-carrier protein] | cytosol | 4.2.1.61 | fabZ | -
Enoyl-[acyl-carrier-protein] reductase (NADH) (n-C12:1) | H+ + NADH + Trans-3-cis-5-dodecenoyl-[acyl-carrier protein] → Cis-dodec-5-enoyl-[acyl-carrier protein] (n-C12:1) + NAD+ | cytosol | 1.3.1.9 | fabK | -
3-oxoacyl-[acyl-carrier-protein] synthase (n-C14:1) | Cis-dodec-5-enoyl-[acyl-carrier protein] (n-C12:1) + H+ + Malonyl-[acyl-carrier protein] → 3-oxo-cis-myristol-7-eoyl-[acyl-carrier protein] + Acyl carrier protein + CO2 | cytosol | 2.3.1.41 | BED41_RS06170 or fabF | -
3-oxoacyl-[acyl-carrier-protein] reductase (n-C14:1) | 3-oxo-cis-myristol-7-eoyl-[acyl-carrier protein] + H+ + NADPH → (R)-3-hydroxy-cis-myristol-7-eoyl-[acyl-carrier protein] + NADP+ | cytosol | 1.1.1.100 | fabG or BED41_RS06355 or BED41_RS15695 | -
3-hydroxyacyl-[acyl-carrier-protein] dehydratase (n-C14:1) | (R)-3-hydroxy-cis-myristol-7-eoyl-[acyl-carrier protein] → H2O + Trans-3-cis-7-myristoleoyl-[acyl-carrier protein] | cytosol | 4.2.1.61 | fabZ | -
Enoyl-[acyl-carrier-protein] reductase (NADH) (n-C14:1) | H+ + NADH + Trans-3-cis-7-myristoleoyl-[acyl-carrier protein] → NAD+ + Cis-tetradec-7-enoyl-[acyl-carrier protein] (n-C14:1) | cytosol | 1.3.1.9 | fabK | -
D-alanine-D-alanine ligase (reversible) | 2 D-Alanine + ATP ⇌ ADP + D-Alanyl-D-alanine + H+ + Phosphate | cytosol | 6.3.2.4 | BED41_RS07015 | -
UDP-N-acetylmuramoyl-L-alanyl-D-glutamyl-meso-2,6-diaminopimeloyl-D-alanyl-D-alanine synthetase | D-Alanyl-D-alanine + ATP + UDP-N-acetylmuramoyl-L-alanyl-D-gamma-glutamyl-meso-2,6-diaminopimelate → ADP + H+ + Phosphate + UDP-N-acetylmuramoyl-L-alanyl-D-glutamyl-meso-2,6-diaminopimeloyl-D-alanyl-D-alanine | cytosol | 6.3.2.10 | BED41_RS07525 | -
Phospho-N-acetylmuramoyl-pentapeptide-transferase (meso-2,6-diaminopimelate) | Undecaprenyl phosphate + UDP-N-acetylmuramoyl-L-alanyl-D-glutamyl-meso-2,6-diaminopimeloyl-D-alanyl-D-alanine → Undecaprenyl-diphospho-N-acetylmuramoyl-L-alanyl-D-glutamyl-meso-2,6-diaminopimeloyl-D-alanyl-D-alanine + UMP | cytosol | 2.7.8.13 | mraY | -
UDP-N-acetylglucosamine-N-acetylmuramyl-(pentapeptide)pyrophosphoryl-undecaprenol N-acetylglucosamine transferase | UDP-N-acetyl-D-glucosamine + Undecaprenyl-diphospho-N-acetylmuramoyl-L-alanyl-D-glutamyl-meso-2,6-diaminopimeloyl-D-alanyl-D-alanine → H+ + Undecaprenyl-diphospho-N-acetylmuramoyl-(N-acetylglucosamine)-L-ala-D-glu-meso-2,6-diaminopimeloyl-D-ala-D-ala + UDP | cytosol | 2.4.1.227 | BED41_RS00860 or BED41_RS07545 | -
Ethanolamine ammonia-lyase | Ethanolamine → Acetaldehyde + Ammonium | cytosol | 4.3.1.7 | BED41_RS04125 and eutC | -
Fatty-acid-CoA ligase (decanoate transport via vectoral Co-A coupling) | ATP [cytosol] + CoA [cytosol] + Decanoate (n-C10:0) [periplasm] + H+ [periplasm] → AMP [cytosol] + Decanoyl-CoA (n-C10:0CoA) [cytosol] + H+ [cytosol] + Diphosphate [cytosol] | several | - | BED41_RS01515 or BED41_RS12210 or BED41_RS14140 | -
Fatty-acid-CoA thioesterase (decanoate) | Decanoyl-CoA (n-C10:0CoA) + H2O → CoA + Decanoate (n-C10:0) + H+ | cytosol | 3.1.2.2 | - | -
Fatty-acid-CoA ligase (dodecanoate transport via vectoral Co-A coupling) | ATP [cytosol] + CoA [cytosol] + Dodecanoate (n-C12:0) [periplasm] + H+ [periplasm] → AMP [cytosol] + Dodecanoyl-CoA (n-C12:0CoA) [cytosol] + H+ [cytosol] + Diphosphate [cytosol] | several | - | BED41_RS01515 or BED41_RS12210 or BED41_RS14140 | -
Fatty-acid-CoA ligase (tetradecanoate transport via vectoral Co-A coupling) | ATP [cytosol] + CoA [cytosol] + H+ [periplasm] + Tetradecanoate (n-C14:0) [periplasm] → AMP [cytosol] + H+ [cytosol] + Diphosphate [cytosol] + Tetradecanoyl-CoA (n-C14:0CoA) [cytosol] | several | - | BED41_RS01515 or BED41_RS12210 or BED41_RS14140 | -
Fatty-acid-CoA thioesterase (tetradecanoate) | H2O + Tetradecanoyl-CoA (n-C14:0CoA) → CoA + H+ + Tetradecanoate (n-C14:0) | cytosol | 3.1.2.2 | - | -
Fatty-acid-CoA ligase (tetradecenoate transport via vectoral Co-A coupling) | ATP [cytosol] + CoA [cytosol] + H+ [periplasm] + Tetradecenoate (n-C14:1) [periplasm] → AMP [cytosol] + H+ [cytosol] + Diphosphate [cytosol] + Tetradecenoyl-CoA (n-C14:1CoA) [cytosol] | several | - | BED41_RS01515 or BED41_RS12210 or BED41_RS14140 | -
Fatty-acid-CoA thioesterase (tetradecenoate) | H2O + Tetradecenoyl-CoA (n-C14:1CoA) → CoA + H+ + Tetradecenoate (n-C14:1) | cytosol | - | - | -
Fatty-acid-CoA ligase (hexadecanoate transport via vectoral Co-A coupling) | ATP [cytosol] + CoA [cytosol] + H+ [periplasm] + Hexadecanoate (n-C16:0) [periplasm] → AMP [cytosol] + H+ [cytosol] + Palmitoyl-CoA (n-C16:0CoA) [cytosol] + Diphosphate [cytosol] | several | - | BED41_RS01515 or BED41_RS12210 or BED41_RS14140 | -
Fatty-acid-CoA thioesterase (hexadecanoate) | H2O + Palmitoyl-CoA (n-C16:0CoA) → CoA + H+ + Hexadecanoate (n-C16:0) | cytosol | 3.1.2.22 | - | -
Fatty-acid-CoA ligase (hexadecenoate transport via vectoral Co-A coupling) | ATP [cytosol] + CoA [cytosol] + H+ [periplasm] + Hexadecenoate (n-C16:1) [periplasm] → AMP [cytosol] + H+ [cytosol] + Hexadecenoyl-CoA (n-C16:1CoA) [cytosol] + Diphosphate [cytosol] | several | - | BED41_RS01515 or BED41_RS12210 or BED41_RS14140 | -
Fatty-acid-CoA thioesterase (hexadecenoate) | H2O + Hexadecenoyl-CoA (n-C16:1CoA) → CoA + H+ + Hexadecenoate (n-C16:1) | cytosol | - | - | -
Fatty-acid-CoA ligase (octadecanoate transport via vectoral Co-A coupling) | ATP [cytosol] + CoA [cytosol] + H+ [periplasm] + Octadecanoate (n-C18:0) [periplasm] → AMP [cytosol] + H+ [cytosol] + Diphosphate [cytosol] + Stearoyl-CoA (n-C18:0CoA) [cytosol] | several | - | BED41_RS01515 or BED41_RS12210 or BED41_RS14140 | -
Fatty-acid-CoA thioesterase (octadecanoate) | H2O + Stearoyl-CoA (n-C18:0CoA) → CoA + H+ + Octadecanoate (n-C18:0) | cytosol | 3.1.2.2 | - | -
Fatty-acid-CoA ligase (octadecenoate transport via vectoral Co-A coupling) | ATP [cytosol] + CoA [cytosol] + H+ [periplasm] + Octadecenoate (n-C18:1) [periplasm] → AMP [cytosol] + H+ [cytosol] + Octadecenoyl-CoA (n-C18:1CoA) [cytosol] + Diphosphate [cytosol] | several | - | BED41_RS01515 or BED41_RS12210 or BED41_RS14140 | -
Fatty-acid-CoA thioesterase (octadecenoate) | H2O + Octadecenoyl-CoA (n-C18:1CoA) → CoA + H+ + Octadecenoate (n-C18:1) | cytosol | - | - | -
Fatty-acid-CoA ligase (hexanoate transport via vectoral Co-A coupling) | ATP [cytosol] + CoA [cytosol] + H+ [periplasm] + Hexanoate (n-C6:0) [periplasm] → AMP [cytosol] + H+ [cytosol] + Hexanoyl-CoA (n-C6:0CoA) [cytosol] + Diphosphate [cytosol] | several | - | BED41_RS01515 or BED41_RS12210 or BED41_RS14140 | -
Fatty-acid-CoA thioesterase (hexanoate) | H2O + Hexanoyl-CoA (n-C6:0CoA) → CoA + H+ + Hexanoate (n-C6:0) | cytosol | - | - | -
Fatty-acid-CoA ligase (octanoate transport via vectoral Co-A coupling) | ATP [cytosol] + CoA [cytosol] + H+ [periplasm] + Octanoate (n-C8:0) [periplasm] → AMP [cytosol] + H+ [cytosol] + Octanoyl-CoA (n-C8:0CoA) [cytosol] + Diphosphate [cytosol] | several | - | BED41_RS01515 or BED41_RS12210 or BED41_RS14140 | -
Fatty-acid-CoA thioesterase (octanoate) | H2O + Octanoyl-CoA (n-C8:0CoA) → CoA + H+ + Octanoate (n-C8:0) | cytosol | - | - | -
Glucosamine-1-phosphate N-acetyltransferase | Acetyl-CoA + D-Glucosamine 1-phosphate → N-Acetyl-D-glucosamine 1-phosphate + CoA + H+ | cytosol | 2.3.1.157 | glmU | -
UDP-N-acetylglucosamine diphosphorylase | N-Acetyl-D-glucosamine 1-phosphate + H+ + UTP → Diphosphate + UDP-N-acetyl-D-glucosamine | cytosol | 2.7.7.23 | glmU | -
UDP-N-acetylglucosamine 1-carboxyvinyltransferase | Phosphoenolpyruvate + UDP-N-acetyl-D-glucosamine → Phosphate + UDP-N-acetyl-3-O-(1-carboxyvinyl)-D-glucosamine | cytosol | 2.5.1.7 | murA | -
UDP-N-acetylenolpyruvoylglucosamine reductase | H+ + NADPH + UDP-N-acetyl-3-O-(1-carboxyvinyl)-D-glucosamine → NADP+ + UDP-N-acetylmuramate | cytosol | 1.3.1.98 | murB | -
UDP-N-acetylmuramoyl-L-alanine synthetase | L-Alanine + ATP + UDP-N-acetylmuramate → ADP + H+ + Phosphate + UDP-N-acetylmuramoyl-L-alanine | cytosol | 6.3.2.8 | murC | -
UDP-N-acetylmuramoyl-L-alanyl-D-glutamate synthetase | ATP + D-Glutamate + UDP-N-acetylmuramoyl-L-alanine → ADP + H+ + Phosphate + UDP-N-acetylmuramoyl-L-alanyl-D-glutamate | cytosol | 6.3.2.9 | WP_066749101.1 | -
UDP-N-acetylmuramoyl-L-alanyl-D-glutamyl-meso-2,6-diaminopimelate synthetase | Meso-2,6-Diaminoheptanedioate + ATP + UDP-N-acetylmuramoyl-L-alanyl-D-glutamate → ADP + H+ + Phosphate + UDP-N-acetylmuramoyl-L-alanyl-D-gamma-glutamyl-meso-2,6-diaminopimelate | cytosol | 6.3.2.13 | BED41_RS07520 | -
Alpha-D-glucose cytidylyltransferase | CTP + D-Glucose 1-phosphate + H+ ⇌ Diphosphate + CDP-glucose | cytosol | 2.7.7.33 | - | -
CDP glucose 4 6 dehydratase | CDP-glucose → H2O + CDP-4-dehydro-6-deoxy-D-glucose | cytosol | 4.2.1.45 | - | -
CDP 4 dehydro 6 deoxyglucose reductase | H+ + NADH + CDP-4-dehydro-6-deoxy-D-glucose → H2O + NAD+ + CDP-4-dehydro-3-6-dideoxy-D-glucose | cytosol | - | - | -
CDP abequose synthase | H+ + NADH + CDP-4-dehydro-3-6-dideoxy-D-glucose → NAD+ + CDP-abequose | cytosol | - | - | -
Glucose-1-phosphate thymidylyltransferase | DTTP + D-Glucose 1-phosphate + H+ → DTDPglucose + Diphosphate | cytosol | 2.7.7.24 | rfbA | -
DTDPglucose 4,6-dehydratase | DTDPglucose → DTDP-4-dehydro-6-deoxy-D-glucose + H2O | cytosol | 4.2.1.46 | WP_066749320.1 or BED41_RS13410 | -
DTDP-4-dehydrorhamnose 3,5-epimerase | DTDP-4-dehydro-6-deoxy-D-glucose → DTDP-4-dehydro-6-deoxy-L-mannose | cytosol | 5.1.3.13 | - | -
DTDP-4-dehydrorhamnose reductase | DTDP-4-dehydro-6-deoxy-L-mannose + H+ + NADPH → DTDP-L-rhamnose + NADP+ | cytosol | 1.1.1.133 | BED41_RS13425 | -
UTP-glucose-1-phosphate uridylyltransferase (irreversible) | D-Glucose 1-phosphate + H+ + UTP → Diphosphate + UDPglucose | cytosol | 2.7.7.9 | BED41_RS15255 or WP_066749053.1 | -
UDPglucose 6-dehydrogenase | H2O + 2 NAD+ + UDPglucose → 3 H+ + 2 NADH + UDP-D-glucuronate | cytosol | 1.1.1.22 | BED41_RS09395 or BED41_RS13830 | -
Glutamine-fructose-6-phosphate transaminase | D-Fructose 6-phosphate + L-Glutamine → D-Glucosamine 6-phosphate + L-Glutamate | cytosol | 2.6.1.16 | glmS | -
Phosphoglucosamine mutase | D-Glucosamine 1-phosphate ⇌ D-Glucosamine 6-phosphate | cytosol | 5.4.2.10 | BED41_RS06615 or pgm | -
O-antigen Acetyl-Transferase | Acetyl-CoA + Undecaprenyl diphosphate galactose-rhamnose-mannose-abequose → CoA + Undecaprenyl diphosphate galactose-rhamnose-mannose-abequose-acetyl | cytosol | - | - | -
Undecaprenyl-diphosphatase | H2O + Undecaprenyl diphosphate → H+ + Phosphate + Undecaprenyl phosphate | cytosol | - | BED41_RS08620 or WP_066748728.1 | -
Undecaprenyl-diphosphatase (periplasm) | H2O + Undecaprenyl diphosphate → H+ + Phosphate + Undecaprenyl phosphate | extracellular space | - | BED41_RS08620 | -

Genes: fabZ, fabG, BED41_RS06355, BED41_RS15695, BED41_RS06170, fabF, WP_084002169.1, WP_084002245.1, acpP, BED41_RS07015, fabK, BED41_RS04125, eutC, BED41_RS01515, BED41_RS12210, BED41_RS14140, glmU, rfbA, BED41_RS15255, WP_066749053.1, glmS, mraY, BED41_RS06615, pgm, BED41_RS13425, WP_066749320.1, BED41_RS13410, BED41_RS07520, murA, BED41_RS00860, BED41_RS07545, WP_066749101.1, murC, murB, BED41_RS08620, WP_066748728.1, BED41_RS09395, BED41_RS13830, BED41_RS07525